Organism: Camelina sativa
Source: PlantRegMap
Method: promoter motif matches that lie in conserved elements or pass the FunTFBS conservation filter

Targets with a functional binding site (FunTFBS) (1338):
BUB3.1, Csa00430s060, Csa00430s110, Csa00532s190, Csa00532s200, Csa00532s280, Csa00578s050, Csa00668s020, Csa01g001950, Csa01g003380, Csa01g005140, Csa01g007820, Csa01g009220, Csa01g009230, Csa01g009270, Csa01g010490, Csa01g011070, Csa01g011080, Csa01g011260, Csa01g011270, Csa01g012640, Csa01g012650, Csa01g012980, Csa01g015420, Csa01g015430,
Csa01g016580, Csa01g016600, Csa01g017410, Csa01g017520, Csa01g017610, Csa01g017750, Csa01g018190, Csa01g018250, Csa01g018680, Csa01g019730, Csa01g020210, Csa01g020260, Csa01g020740, Csa01g021190, Csa01g022710, Csa01g022720, Csa01g022740, Csa01g022810, Csa01g023790, Csa01g025090, Csa01g025630, Csa01g029600, Csa01g030000, Csa01g030480, Csa01g030740,
Csa01g031180, Csa01g031320, Csa01g031980, Csa01g032600, Csa01g034880, Csa01g035100, Csa01g036210, Csa01g038360, Csa01g038370, Csa01g039670, Csa01g039680, Csa01g039770, Csa01g039810, Csa01g041430, Csa01g041570, Csa01g041580, Csa01g041830, Csa01g043980, Csa01g044170, Csa01g044180, Csa02g001520, Csa02g001610, Csa02g002240, Csa02g004920, Csa02g005080,
Csa02g006260, Csa02g007970, Csa02g011030, Csa02g011170, Csa02g015770, Csa02g016090, Csa02g019940, Csa02g020310, Csa02g020400, Csa02g029640, Csa02g032140, Csa02g033690, Csa02g035130, Csa02g035200, Csa02g037670, Csa02g037680, Csa02g037960, Csa02g037970, Csa02g041670, Csa02g042880, Csa02g042890, Csa02g043080, Csa02g043360, Csa02g043420, Csa02g045060,
Csa02g045330, Csa02g045340, Csa02g046510, Csa02g049260, Csa02g049630, Csa02g049760, Csa02g049810, Csa02g051740, Csa02g051990, Csa02g055300, Csa02g057240, Csa02g057580, Csa02g058190, Csa02g058200, Csa02g058760, Csa02g059070, Csa02g059120, Csa02g064840, Csa02g065470, Csa02g065480, Csa02g065730, Csa02g065740, Csa02g065770, Csa02g066980, Csa02g067570,
Csa02g068360, Csa02g069760, Csa02g069970, Csa02g069980, Csa02g071540, Csa02g071550, Csa02g073520, Csa02g073570, Csa02g073580, Csa02g073590, Csa02g073750, Csa02g073870, Csa02g073940, Csa02g073950, Csa02g074510, Csa02g074790, Csa02g074920, Csa02g075940, Csa02g076190, Csa02g076690, Csa02g076700, Csa03g001610, Csa03g002760, Csa03g004150, Csa03g005080,
Csa03g006480, Csa03g009860, Csa03g011320, Csa03g011830, Csa03g011840, Csa03g013130, Csa03g013500, Csa03g014090, Csa03g014600, Csa03g015120, Csa03g015930, Csa03g016340, Csa03g017420, Csa03g017590, Csa03g018940, Csa03g018950, Csa03g019080, Csa03g020460, Csa03g020470, Csa03g020880, Csa03g022070, Csa03g022700, Csa03g022790, Csa03g022860, Csa03g023030,
Csa03g023040, Csa03g023140, Csa03g023300, Csa03g023740, Csa03g023820, Csa03g023830, Csa03g024090, Csa03g024120, Csa03g025040, Csa03g025260, Csa03g025540, Csa03g025680, Csa03g026450, Csa03g026610, Csa03g028410, Csa03g029260, Csa03g030100, Csa03g030890, Csa03g031150, Csa03g032500, Csa03g033490, Csa03g033500, Csa03g036930, Csa03g036940, Csa03g036970,
Csa03g038630, Csa03g046640, Csa03g052990, Csa03g053700, Csa03g055530, Csa03g056130, Csa03g056450, Csa03g056740, Csa03g059230, Csa03g059240, Csa03g059470, Csa03g060300, Csa03g060340, Csa03g060530, Csa03g060970, Csa03g061070, Csa03g062120, Csa04g007920, Csa04g009520, Csa04g012090, Csa04g016640, Csa04g029410, Csa04g031120, Csa04g033470, Csa04g036540,
Csa04g036580, Csa04g036650, Csa04g037630, Csa04g037790, Csa04g037800, Csa04g038940, Csa04g038980, Csa04g039410, Csa04g039520, Csa04g040220, Csa04g040800, Csa04g040830, Csa04g041920, Csa04g042000, Csa04g042770, Csa04g043990, Csa04g044010, Csa04g044390, Csa04g049710, Csa04g049720, Csa04g050120, Csa04g050440, Csa04g051920, Csa04g052070, Csa04g052250,
Csa04g053520, Csa04g053880, Csa04g053960, Csa04g054110, Csa04g054750, Csa04g054840, Csa04g055610, Csa04g057280, Csa04g057320, Csa04g057700, Csa04g060940, Csa04g062500, Csa04g063300, Csa04g063500, Csa04g065030, Csa04g065040, Csa04g065570, Csa04g065740, Csa04g065920, Csa04g065960, Csa04g067900, Csa05g001360, Csa05g001760, Csa05g001770, Csa05g002330,
Csa05g002360, Csa05g002370, Csa05g002900, Csa05g002910, Csa05g003220, Csa05g003230, Csa05g003240, Csa05g003250, Csa05g003690, Csa05g003840, Csa05g003900, Csa05g007150, Csa05g009680, Csa05g009720, Csa05g011400, Csa05g011470, Csa05g011510, Csa05g012260, Csa05g012330, Csa05g013010, Csa05g013670, Csa05g014120, Csa05g014140, Csa05g014640, Csa05g015120,
Csa05g015300, Csa05g016120, Csa05g016600, Csa05g016610, Csa05g017450, Csa05g017660, Csa05g017840, Csa05g017850, Csa05g018950, Csa05g018970, Csa05g020650, Csa05g023110, Csa05g023370, Csa05g026880, Csa05g026890, Csa05g029320, Csa05g034580, Csa05g034930, Csa05g041280, Csa05g041310, Csa05g041360, Csa05g062130, Csa05g062140, Csa05g063400, Csa05g067360,
Csa05g081470, Csa05g083090, Csa05g084930, Csa05g092710, Csa05g092940, Csa05g092950, Csa05g093610, Csa05g093640, Csa05g093710, Csa05g093910, Csa05g094320, Csa05g094480, Csa05g094920, Csa06g010170, Csa06g012620, Csa06g019730, Csa06g019770, Csa06g019780, Csa06g020420, Csa06g020430, Csa06g022150, Csa06g022530, Csa06g022640, Csa06g022650, Csa06g024950,
Csa06g025020, Csa06g025400, Csa06g025610, Csa06g025660, Csa06g025670, Csa06g025890, Csa06g026000, Csa06g026010, Csa06g026020, Csa06g026200, Csa06g026210, Csa06g027470, Csa06g027840, Csa06g027940, Csa06g028100, Csa06g028110, Csa06g028300, Csa06g028680, Csa06g029170, Csa06g030330, Csa06g030810, Csa06g033250, Csa06g033270, Csa06g037090, Csa06g037800,
Csa06g038850, Csa06g039030, Csa06g039220, Csa06g041140, Csa06g041310, Csa06g043120, Csa06g043330, Csa06g043940, Csa06g044130, Csa06g044720, Csa06g044890, Csa06g045030, Csa06g047070, Csa06g047440, Csa06g048250, Csa06g048790, Csa06g049550, Csa06g051000, Csa06g051070, Csa06g051980, Csa06g052130, Csa06g052140, Csa06g053300, Csa06g053340, Csa06g054340,
Csa07g001070, Csa07g001640, Csa07g002370, Csa07g002500, Csa07g002880, Csa07g003900, Csa07g003910, Csa07g004040, Csa07g004380, Csa07g005450, Csa07g007460, Csa07g007680, Csa07g008330, Csa07g008720, Csa07g011620, Csa07g013320, Csa07g013330, Csa07g014840, Csa07g016060, Csa07g016270, Csa07g016360, Csa07g017120, Csa07g023670, Csa07g023730, Csa07g026040,
Csa07g026210, Csa07g026230, Csa07g034210, Csa07g035780, Csa07g038290, Csa07g038650, Csa07g039610, Csa07g040190, Csa07g040200, Csa07g046160, Csa07g046170, Csa07g046270, Csa07g046950, Csa07g051260, Csa07g052080, Csa07g052090, Csa07g052330, Csa07g052980, Csa07g053410, Csa07g053420, Csa07g053430, Csa07g053690, Csa07g054050, Csa07g054420, Csa07g056460,
Csa07g056480, Csa07g057900, Csa07g057910, Csa07g058110, Csa07g058520, Csa07g058530, Csa07g060130, Csa07g061040, Csa07g062260, Csa07g062550, Csa07g063440, Csa07g064730, Csa08g001570, Csa08g001650, Csa08g001980, Csa08g004690, Csa08g004960, Csa08g006530, Csa08g007570, Csa08g007650, Csa08g008880, Csa08g008940, Csa08g008950, Csa08g010010, Csa08g010860,
Csa08g010870, Csa08g011380, Csa08g013730, Csa08g013740, Csa08g017210, Csa08g018000, Csa08g022700, Csa08g022710, Csa08g022940, Csa08g035070, Csa08g040490, Csa08g043570, Csa08g043770, Csa08g044090, Csa08g044230, Csa08g044480, Csa08g049830, Csa08g052580, Csa08g052730, Csa08g053190, Csa08g053200, Csa08g053490, Csa08g053780, Csa08g054030, Csa08g055200,
Csa08g055590, Csa08g055660, Csa08g056520, Csa08g057070, Csa08g057150, Csa08g057650, Csa08g057860, Csa08g058860, Csa08g059070, Csa08g059190, Csa08g060560, Csa08g060580, Csa08g060880, Csa08g062380, Csa08g062390, Csa08g062490, Csa08g062500, Csa08g062530, Csa08g062560, Csa08g062910, Csa08g063100, Csa08g063420, Csa09g002520, Csa09g013010, Csa09g019720,
Csa09g021260, Csa09g022870, Csa09g040880, Csa09g040900, Csa09g041040, Csa09g041100, Csa09g042760, Csa09g045360, Csa09g046630, Csa09g048600, Csa09g050020, Csa09g050030, Csa09g053080, Csa09g058220, Csa09g058860, Csa09g059010, Csa09g059020, Csa09g061260, Csa09g061300, Csa09g061840, Csa09g062650, Csa09g064440, Csa09g064670, Csa09g064790, Csa09g067720,
Csa09g068620, Csa09g068630, Csa09g070000, Csa09g070460, Csa09g072290, Csa09g072300, Csa09g073980, Csa09g079020, Csa09g079310, Csa09g079320, Csa09g079790, Csa09g080100, Csa09g081330, Csa09g082720, Csa09g084000, Csa09g085440, Csa09g085890, Csa09g086220, Csa09g086330, Csa09g086340, Csa09g086350, Csa09g086550, Csa09g087650, Csa09g087660, Csa09g087670,
Csa09g087850, Csa09g088130, Csa09g088750, Csa09g091640, Csa09g093070, Csa09g093260, Csa09g093560, Csa09g093660, Csa09g093670, Csa09g094930, Csa09g095630, Csa09g096770, Csa10g001430, Csa10g001850, Csa10g002790, Csa10g004500, Csa10g004530, Csa10g004650, Csa10g006210, Csa10g006890, Csa10g007030, Csa10g007410, Csa10g007490, Csa10g007640, Csa10g007970,
Csa10g007980, Csa10g008790, Csa10g010050, Csa10g010190, Csa10g010210, Csa10g011750, Csa10g012670, Csa10g013140, Csa10g013210, Csa10g013820, Csa10g014390, Csa10g015390, Csa10g016470, Csa10g017290, Csa10g017490, Csa10g018190, Csa10g018860, Csa10g019130, Csa10g019500, Csa10g020160, Csa10g020170, Csa10g020350, Csa10g020360, Csa10g021840, Csa10g021880,
Csa10g022100, Csa10g022110, Csa10g022130, Csa10g022140, Csa10g023100, Csa10g025250, Csa10g027850, Csa10g029590, Csa10g029650, Csa10g029660, Csa10g031080, Csa10g031120, Csa10g031710, Csa10g031970, Csa10g032850, Csa10g033250, Csa10g033320, Csa10g035920, Csa10g040250, Csa10g046990, Csa10g049170, Csa10g049490, Csa10g051760, Csa11g005080, Csa11g005830,
Csa11g005940, Csa11g006600, Csa11g006610, Csa11g007270, Csa11g007280, Csa11g009020, Csa11g009660, Csa11g009710, Csa11g010870, Csa11g011020, Csa11g011030, Csa11g011600, Csa11g012060, Csa11g012180, Csa11g012190, Csa11g012740, Csa11g013620, Csa11g014780, Csa11g014960, Csa11g015060, Csa11g015620, Csa11g016700, Csa11g017020, Csa11g017630, Csa11g017940,
Csa11g018320, Csa11g019860, Csa11g020580, Csa11g021250, Csa11g023180, Csa11g023190, Csa11g023430, Csa11g025150, Csa11g025490, Csa11g025500, Csa11g026150, Csa11g027860, Csa11g030450, Csa11g030600, Csa11g033850, Csa11g033890, Csa11g033900, Csa11g035530, Csa11g036610, Csa11g036620, Csa11g037200, Csa11g041530, Csa11g046640, Csa11g050940, Csa11g055740,
Csa11g059020, Csa11g059030, Csa11g059290, Csa11g062790, Csa11g062800, Csa11g064300, Csa11g066490, Csa11g068120, Csa11g068130, Csa11g070600, Csa11g071130, Csa11g071290, Csa11g071860, Csa11g074050, Csa11g074810, Csa11g077010, Csa11g078330, Csa11g081620, Csa11g081800, Csa11g082470, Csa11g082640, Csa11g082650, Csa11g083870, Csa11g084130, Csa11g084790,
Csa11g084800, Csa11g085100, Csa11g085260, Csa11g085270, Csa11g085320, Csa11g086030, Csa11g088040, Csa11g088300, Csa11g088810, Csa11g089220, Csa11g089470, Csa11g089510, Csa11g089540, Csa11g091170, Csa11g093030, Csa11g093570, Csa11g093580, Csa11g093770, Csa11g093780, Csa11g093860, Csa11g098630, Csa11g101650, Csa11g101930, Csa11g102140, Csa11g102300,
Csa11g102310, Csa11g102610, Csa11g102730, Csa11g102980, Csa11g103090, Csa11g103100, Csa11g104140, Csa11g104400, Csa12g001490, Csa12g002500, Csa12g002610, Csa12g004770, Csa12g004860, Csa12g007590, Csa12g007650, Csa12g007660, Csa12g008350, Csa12g008930, Csa12g008940, Csa12g009720, Csa12g011360, Csa12g013610, Csa12g013810, Csa12g016360, Csa12g017340,
Csa12g020660, Csa12g020820, Csa12g025240, Csa12g025550, Csa12g026540, Csa12g026590, Csa12g028040, Csa12g033760, Csa12g033770, Csa12g034430, Csa12g036790, Csa12g037120, Csa12g037130, Csa12g037150, Csa12g037160, Csa12g037540, Csa12g037550, Csa12g042140, Csa12g042740, Csa12g045530, Csa12g051900, Csa12g052000, Csa12g053140, Csa12g053150, Csa12g056720,
Csa12g057080, Csa12g060220, Csa12g061470, Csa12g062900, Csa12g062950, Csa12g063040, Csa12g073210, Csa12g074690, Csa12g076320, Csa12g077640, Csa12g078050, Csa12g078260, Csa12g078270, Csa12g079820, Csa12g082060, Csa12g084100, Csa13g001140, Csa13g001460, Csa13g002020, Csa13g002030, Csa13g002130, Csa13g002140, Csa13g002810, Csa13g003670, Csa13g007250,
Csa13g007270, Csa13g007380, Csa13g008840, Csa13g009300, Csa13g009380, Csa13g009890, Csa13g010710, Csa13g010760, Csa13g010770, Csa13g011100, Csa13g011870, Csa13g013570, Csa13g014450, Csa13g014530, Csa13g015680, Csa13g017320, Csa13g017380, Csa13g017460, Csa13g017610, Csa13g017630, Csa13g018260, Csa13g018310, Csa13g018320, Csa13g019410, Csa13g019500,
Csa13g019550, Csa13g019560, Csa13g020240, Csa13g020580, Csa13g021270, Csa13g021280, Csa13g022880, Csa13g022890, Csa13g027500, Csa13g028920, Csa13g030620, Csa13g031140, Csa13g036440, Csa13g043140, Csa13g047630, Csa13g047830, Csa13g048080, Csa13g048480, Csa13g048710, Csa13g050120, Csa13g050150, Csa13g050420, Csa13g053560, Csa13g053600, Csa13g055230,
Csa13g055340, Csa13g055400, Csa13g055410, Csa13g055980, Csa13g056180, Csa13g056930, Csa13g057010, Csa14g002030, Csa14g002760, Csa14g003210, Csa14g005000, Csa14g006150, Csa14g006210, Csa14g006390, Csa14g007610, Csa14g007620, Csa14g007820, Csa14g009190, Csa14g009300, Csa14g009850, Csa14g009860, Csa14g010770, Csa14g011340, Csa14g011350, Csa14g011580,
Csa14g012130, Csa14g013680, Csa14g013950, Csa14g015110, Csa14g015490, Csa14g016380, Csa14g016810, Csa14g017590, Csa14g018280, Csa14g020390, Csa14g021310, Csa14g021740, Csa14g023520, Csa14g023900, Csa14g024180, Csa14g024360, Csa14g024560, Csa14g024660, Csa14g024800, Csa14g024930, Csa14g025020, Csa14g025250, Csa14g025260, Csa14g025500, Csa14g025510,
Csa14g025800, Csa14g025870, Csa14g025940, Csa14g025950, Csa14g026690, Csa14g027040, Csa14g027110, Csa14g027910, Csa14g027950, Csa14g028050, Csa14g028060, Csa14g033990, Csa14g034460, Csa14g034550, Csa14g035220, Csa14g036010, Csa14g036890, Csa14g042560, Csa14g042570, Csa14g048880, Csa14g054310, Csa14g054450, Csa14g055240, Csa14g057490, Csa14g058790,
Csa14g059090, Csa14g060470, Csa14g060480, Csa14g061720, Csa14g061860, Csa14g061870, Csa14g063520, Csa14g063540, Csa14g063820, Csa14g064290, Csa14g064400, Csa15g002000, Csa15g002190, Csa15g003110, Csa15g003120, Csa15g003520, Csa15g003630, Csa15g006060, Csa15g006520, Csa15g007370, Csa15g007650, Csa15g008450, Csa15g009750, Csa15g009910, Csa15g011060,
Csa15g011080, Csa15g012720, Csa15g012900, Csa15g012910, Csa15g014720, Csa15g015370, Csa15g015380, Csa15g015720, Csa15g017880, Csa15g018350, Csa15g019410, Csa15g019510, Csa15g019690, Csa15g020220, Csa15g020800, Csa15g020810, Csa15g020820, Csa15g020830, Csa15g020850, Csa15g020860, Csa15g021380, Csa15g023080, Csa15g023720, Csa15g024880, Csa15g026610,
Csa15g026810, Csa15g029440, Csa15g031070, Csa15g031370, Csa15g036970, Csa15g043070, Csa15g048570, Csa15g050400, Csa15g052680, Csa15g052860, Csa15g059750, Csa15g064370, Csa15g071920, Csa15g076090, Csa15g076270, Csa15g076310, Csa15g076400, Csa15g076410, Csa15g079420, Csa15g082730, Csa16g001000, Csa16g001060, Csa16g001390, Csa16g001550, Csa16g001640,
Csa16g002390, Csa16g003580, Csa16g003590, Csa16g003620, Csa16g004050, Csa16g004210, Csa16g004340, Csa16g006250, Csa16g007260, Csa16g007940, Csa16g008880, Csa16g009330, Csa16g012350, Csa16g012500, Csa16g016930, Csa16g027720, Csa16g028550, Csa16g032500, Csa16g032630, Csa16g034020, Csa16g034330, Csa16g034610, Csa16g035200, Csa16g035760, Csa16g035770,
Csa16g038630, Csa16g038990, Csa16g039400, Csa16g041470, Csa16g042390, Csa16g042830, Csa16g042840, Csa16g043120, Csa16g043160, Csa16g043310, Csa16g043620, Csa16g043730, Csa16g043740, Csa16g043970, Csa16g044200, Csa16g044650, Csa16g045350, Csa16g045730, Csa16g046100, Csa16g047070, Csa16g048440, Csa16g048450, Csa16g048630, Csa16g048950, Csa16g049970,
Csa16g050770, Csa16g051650, Csa16g052190, Csa16g053010, Csa16g053230, Csa16g053900, Csa16g055130, Csa17g001610, Csa17g002230, Csa17g003670, Csa17g004110, Csa17g006980, Csa17g007720, Csa17g008230, Csa17g008380, Csa17g008850, Csa17g010850, Csa17g011830, Csa17g011840, Csa17g012270, Csa17g013280, Csa17g013290, Csa17g013450, Csa17g013460, Csa17g013700,
Csa17g014290, Csa17g014360, Csa17g014370, Csa17g015550, Csa17g016390, Csa17g018740, Csa17g019670, Csa17g020700, Csa17g020870, Csa17g022750, Csa17g023190, Csa17g024640, Csa17g024820, Csa17g025010, Csa17g025120, Csa17g025310, Csa17g025350, Csa17g025360, Csa17g025470, Csa17g025550, Csa17g025790, Csa17g025800, Csa17g026060, Csa17g026100, Csa17g026110,
Csa17g026550, Csa17g028430, Csa17g028680, Csa17g029080, Csa17g029680, Csa17g029790, Csa17g029800, Csa17g030840, Csa17g034620, Csa17g034900, Csa17g035530, Csa17g039170, Csa17g042150, Csa17g043260, Csa17g043270, Csa17g051970, Csa17g051980, Csa17g054170, Csa17g055570, Csa17g069230, Csa17g079090, Csa17g080490, Csa17g084480, Csa17g087970, Csa17g088220,
Csa17g088500, Csa17g092180, Csa17g092190, Csa17g092630, Csa17g092640, Csa17g093420, Csa17g093440, Csa17g094160, Csa17g094270, Csa17g095350, Csa17g098500, Csa17g098640, Csa17g098750, Csa17g099020, Csa18g002370, Csa18g002670, Csa18g003160, Csa18g005470, Csa18g005480, Csa18g008070, Csa18g008940, Csa18g009680, Csa18g009990, Csa18g010240, Csa18g010780,
Csa18g011230, Csa18g014000, Csa18g016070, Csa18g020460, Csa18g020810, Csa18g020820, Csa18g021090, Csa18g021680, Csa18g021760, Csa18g021950, Csa18g021960, Csa18g023090, Csa18g023100, Csa18g023950, Csa18g024470, Csa18g025330, Csa18g027100, Csa18g028520, Csa18g028840, Csa18g028870, Csa18g029510, Csa18g029520, Csa18g032490, Csa18g033010, Csa18g033020,
Csa18g033210, Csa18g033220, Csa18g033960, Csa18g034720, Csa18g035170, Csa18g037290, Csa18g038160, Csa18g038480, Csa18g038650, Csa18g038660, Csa18g038690, Csa18g038810, Csa18g038820, Csa18g039180, Csa18g039320, Csa18g039360, Csa18g039560, Csa18g042400, Csa18g042410, Csa19g001360, Csa19g001440, Csa19g002550, Csa19g005810, Csa19g006590, Csa19g007760,
Csa19g010170, Csa19g010480, Csa19g011720, Csa19g011800, Csa19g011940, Csa19g011960, Csa19g012000, Csa19g013110, Csa19g013130, Csa19g013780, Csa19g013790, Csa19g013970, Csa19g015090, Csa19g015700, Csa19g015710, Csa19g015940, Csa19g018320, Csa19g019170, Csa19g020660, Csa19g020670, Csa19g020680, Csa19g021540, Csa19g021660, Csa19g021760, Csa19g021900,
Csa19g022360, Csa19g022410, Csa19g022890, Csa19g023930, Csa19g023940, Csa19g024480, Csa19g024490, Csa19g024650, Csa19g025700, Csa19g025710, Csa19g025720, Csa19g026590, Csa19g027120, Csa19g028070, Csa19g028690, Csa19g028960, Csa19g031090, Csa19g031410, Csa19g033550, Csa19g035560, Csa19g035950, Csa19g036390, Csa19g036810, Csa19g039250, Csa19g040860,
Csa19g043430, Csa19g048070, Csa19g048380, Csa19g050710, Csa19g054600, Csa19g054790, Csa19g054830, Csa20g002170, Csa20g002220, Csa20g002230, Csa20g002340, Csa20g002350, Csa20g002550, Csa20g005100, Csa20g005120, Csa20g006500, Csa20g006520, Csa20g006560, Csa20g009640, Csa20g009740, Csa20g010310, Csa20g012130, Csa20g012190, Csa20g012590, Csa20g015180,
Csa20g015450, Csa20g015460, Csa20g016320, Csa20g018140, Csa20g018240, Csa20g018290, Csa20g018440, Csa20g021040, Csa20g021170, Csa20g021320, Csa20g021940, Csa20g023340, Csa20g023390, Csa20g023400, Csa20g023650, Csa20g023660, Csa20g024230, Csa20g025690, Csa20g025700, Csa20g025960, Csa20g026740, Csa20g026750, Csa20g031820, Csa20g031830, Csa20g040640,
Csa20g048560, Csa20g066480, Csa20g067580, Csa20g068810, Csa20g070150, Csa20g075900, Csa20g077500, Csa20g077700, Csa20g081870, GAPC2, PSBO1, SUR1, TAF14

Regulon: Csa19g014490 targets
